Pathway: Selenocompound metabolism - Luteibacter aegosomatissinici
KEGG pathway laeo00450
Organism: Luteibacter aegosomatissinici (Prokaryotes > Bacteria > other Gammaproteobacteria > Luteibacter)
The steps and any description are KEGG's general ones. This genome's genes are matched to them by orthology.
Only part of this genome's gene assignments is listed here.
Class: Metabolism > Metabolism of other amino acids

[Reactions]
Hydrogen selenide => Selenophosphoric acid. ATP + Hydrogen selenide + H2O <=> AMP + Selenophosphoric acid + Orthophosphate (R03595, EC 2.7.9.3). Catalysed by selenide, water dikinase: selD (L2Y97_11790).
L-Seryl-tRNA(Sec) + Selenophosphoric acid => L-Selenocysteinyl-tRNA(Sec). L-Seryl-tRNA(Sec) + Selenophosphoric acid <=> L-Selenocysteinyl-tRNA(Sec) + Orthophosphate (R08219, EC 2.9.1.1). Catalysed by L-seryl-tRNA(Ser) seleniumtransferase: selA (L2Y97_11775).
Selenate => Adenylyl selenate. ATP + Selenate <=> Diphosphate + Adenylyl selenate (R04929, EC 2.7.7.4). Catalysed by bifunctional enzyme CysN/CysC: cysC (L2Y97_19650); sulfate adenylyltransferase subunit 2: cysD (L2Y97_19645).
L-Selenocysteine => L-Selenocystathionine. O-Phosphorylhomoserine + L-Selenocysteine <=> L-Selenocystathionine + Orthophosphate (R04944, EC 2.5.1.48). Catalysed by cystathionine gamma-synthase: metB (L2Y97_17340).
Selenohomocysteine => L-Selenomethionine. Selenohomocysteine + 5-Methyltetrahydropteroyltri-L-glutamate <=> L-Selenomethionine + Tetrahydropteroyltri-L-glutamate (R09365, EC 2.1.1.13, 2.1.1.14). Catalysed by 5-methyltetrahydrofolate--homocysteine methyltransferase: metH (L2Y97_16090); 5-methyltetrahydropteroyltriglutamate--homocysteine methyltransferase: metE (L2Y97_03275).
L-Selenomethionine => Selenomethionyl-tRNA(Met). ATP + L-Selenomethionine + tRNA(Met) <=> AMP + Diphosphate + Selenomethionyl-tRNA(Met) (R04773, EC 6.1.1.10). Catalysed by methionyl-tRNA synthetase: metG (L2Y97_08330).
L-Selenocysteine => L-Selenocystathionine. O-Succinyl-L-homoserine + L-Selenocysteine <=> L-Selenocystathionine + Succinate (R04946, EC 2.5.1.48). Catalysed by cystathionine gamma-synthase: metB.
